One subsystem of EMBL GEMs Acinetobacter gerneri DSM 14967 CIP 107464, a genome-scale metabolic model of Acinetobacter gerneri DSM 14967 CIP 107464: 6 reactions and 5 genes.
The model file names no subsystems; reactions are grouped by the subsystem or pathway that their identifiers have in BiGG, VMH, KEGG or MetaCyc, so a group may be only a fragment of its pathway.

- 3-(4-Hydroxyphenyl)pyruvate + O2 => CO2 + Homogentisate in the cytosol. 4 Hydroxyphenylpyruvateoxygen oxidoreductase (EC 1.13.11.27), no gene assigned.
- O2 + Homogentisate => H+ + 4 Maleylacetoacetate in the cytosol. Homogentisateoxygen 1 2 oxidoreductase  decyclizing (EC 1.13.11.5), no gene assigned.
- 4 Maleylacetoacetate => 4 Fumarylacetoacetate in the cytosol. Maleylacetoacetate isomerase (EC 5.2.1.2), encoded by maiA [WP_035373859_1].
- H2O + 4 Fumarylacetoacetate => Acetoacetate + Fumarate + H+ in the cytosol. Fumarylacetoacetase (EC 3.7.1.2), encoded by fahA [WP_004863759_1].
- 2-Hydroxyhepta-2-4-dienedioate <=> 2-Oxohept-3-ene-1,7-dioate in the cytosol. 2-hydroxyhepta-2,4-diene-1,7-dioate isomerase, encoded by F960_RS11435 [WP_004865190_1] or F960_RS11440 [WP_004865193_1].
- H2O + 2-Oxohept-3-ene-1,7-dioate => 2,4-Dihydroxyhept-2-enedioate in the cytosol. 2-oxo-hept-3-ene-1,7-dioate hydratase (EC 4.2.1.-), encoded by hpaH [WP_004865202_1].

Subsystem: Tyrosine metabolism